Fatty acid degradation - Dorea formicigenerans
KEGG pathway dfm00071
Organism: Dorea formicigenerans (Prokaryotes > Bacteria > Clostridia > Dorea)
Genes are placed on KEGG's reference pathway by orthology. The organism may not use every step.
Class: Metabolism > Lipid metabolism

[Reactions]
Primary alcohol <=> Aldehyde. Primary alcohol + NAD+ <=> Aldehyde + NADH + H+ (R00623, EC 1.1.1.1). Catalysed by acetaldehyde dehydrogenase / alcohol dehydrogenase: adhE (NQ560_01980).
Aldehyde <=> Fatty acid. Aldehyde + NAD+ + H2O <=> Fatty acid + NADH + H+ (R00631, EC 1.2.1.3). Catalysed by aldehyde dehydrogenase (NAD+): NQ560_03390.
